A KEGG organism pathway
Organism: Winslowiella toletana (Prokaryotes > Bacteria > Enterobacteria > Winslowiella)
Genes are placed on KEGG's reference pathway by orthology. The organism may not use every step.

## Genes
  RIN69_02140: 16S ribosomal RNA [K01977]
  RIN69_04710: 16S ribosomal RNA [K01977]
  RIN69_17445: 16S ribosomal RNA [K01977]
  RIN69_20875: 16S ribosomal RNA [K01977]
  RIN69_21100: 16S ribosomal RNA [K01977]
  RIN69_21530: 16S ribosomal RNA [K01977]
  RIN69_22110: 16S ribosomal RNA [K01977]
  RIN69_02155: 23S ribosomal RNA [K01980]
  RIN69_04725: 23S ribosomal RNA [K01980]
  RIN69_17435: 23S ribosomal RNA [K01980]
  RIN69_20865: 23S ribosomal RNA [K01980]
  RIN69_21090: 23S ribosomal RNA [K01980]
  RIN69_21515: 23S ribosomal RNA [K01980]
  RIN69_22100: 23S ribosomal RNA [K01980]
  rrf (RIN69_02160): 5S ribosomal RNA [K01985]
  rrf (RIN69_02170): 5S ribosomal RNA [K01985]
  rrf (RIN69_04730): 5S ribosomal RNA [K01985]
  rrf (RIN69_17430): 5S ribosomal RNA [K01985]
  rrf (RIN69_20860): 5S ribosomal RNA [K01985]
  rrf (RIN69_21085): 5S ribosomal RNA [K01985]
  rrf (RIN69_21510): 5S ribosomal RNA [K01985]
  rrf (RIN69_22095): 5S ribosomal RNA [K01985]
  rpsA (RIN69_08270): 30S ribosomal protein S1 [K02945]
  rpsB (RIN69_04545): 30S ribosomal protein S2 [K02967]
  rpsC (RIN69_01960): 30S ribosomal protein S3 [K02982]
  rpsD (RIN69_02050): 30S ribosomal protein S4 [K02986]
  rpsE (RIN69_02015): 30S ribosomal protein S5 [K02988]
  rpsF (RIN69_19980): 30S ribosomal protein S6 [K02990]
  rpsG (RIN69_01895): 30S ribosomal protein S7 [K02992]
  rpsH (RIN69_02000): 30S ribosomal protein S8 [K02994]
  rpsI (RIN69_02380): 30S ribosomal protein S9 [K02996]
  rpsJ (RIN69_01925): 30S ribosomal protein S10 [K02946]
  rpsK (RIN69_02045): 30S ribosomal protein S11 [K02948]
  rpsL (RIN69_01890): 30S ribosomal protein S12 [K02950]
  rpsM (RIN69_02040): 30S ribosomal protein S13 [K02952]
  rpsN (RIN69_01995): 30S ribosomal protein S14 [K02954]
  rpsO (RIN69_02625): 30S ribosomal protein S15 [K02956]
  rpsP (RIN69_17525): 30S ribosomal protein S16 [K02959]
  rpsQ (RIN69_01975): 30S ribosomal protein S17 [K02961]
  rpsR (RIN69_19970): 30S ribosomal protein S18 [K02963]
  rpsS (RIN69_01950): 30S ribosomal protein S19 [K02965]
  rpsT (RIN69_03600): 30S ribosomal protein S20 [K02968]
  rpsU (RIN69_19085): 30S ribosomal protein S21 [K02970]
  rplA (RIN69_20990): 50S ribosomal protein L1 [K02863]
  rplB (RIN69_01945): 50S ribosomal protein L2 [K02886]
  rplC (RIN69_01930): 50S ribosomal protein L3 [K02906]
  rplD (RIN69_01935): 50S ribosomal protein L4 [K02926]
  rplE (RIN69_01990): 50S ribosomal protein L5 [K02931]
  rplF (RIN69_02005): 50S ribosomal protein L6 [K02933]
  rplI (RIN69_19965): 50S ribosomal protein L9 [K02939]
  rplJ (RIN69_20985): 50S ribosomal protein L10 [K02864]
  rplK (RIN69_20995): 50S ribosomal protein L11 [K02867]
  rplL (RIN69_20980): 50S ribosomal protein L7/L12 [K02935]
  rplM (RIN69_02375): 50S ribosomal protein L13 [K02871]
  rplN (RIN69_01980): 50S ribosomal protein L14 [K02874]
  rplO (RIN69_02025): 50S ribosomal protein L15 [K02876]
  rplP (RIN69_01965): 50S ribosomal protein L16 [K02878]
  rplQ (RIN69_02060): 50S ribosomal protein L17 [K02879]
  rplR (RIN69_02010): 50S ribosomal protein L18 [K02881]
  rplS (RIN69_17510): 50S ribosomal protein L19 [K02884]
  rplT (RIN69_10480): 50S ribosomal protein L20 [K02887]
  rplU (RIN69_02530): 50S ribosomal protein L21 [K02888]
  rplV (RIN69_01955): 50S ribosomal protein L22 [K02890]
  rplW (RIN69_01940): 50S ribosomal protein L23 [K02892]
  rplX (RIN69_01985): 50S ribosomal protein L24 [K02895]
  rplY (RIN69_15230): 50S ribosomal protein L25 [K02897]
  rpmA (RIN69_02535): 50S ribosomal protein L27 [K02899]
  rpmB (RIN69_21875): 50S ribosomal protein L28 [K02902]
  rpmC (RIN69_01970): 50S ribosomal protein L29 [K02904]
  rpmD (RIN69_02020): 50S ribosomal protein L30 [K02907]
  RIN69_05760: type B 50S ribosomal protein L31 [K02909]
  rpmE (RIN69_21625): 50S ribosomal protein L31 [K02909]
  rpmF (RIN69_09415): 50S ribosomal protein L32 [K02911]
  rpmG (RIN69_21870): 50S ribosomal protein L33 [K02913]
  rpmH (RIN69_22370): 50S ribosomal protein L34 [K02914]
  rpmI (RIN69_10475): 50S ribosomal protein L35 [K02916]
  rpmJ (RIN69_02035): 50S ribosomal protein L36 [K02919]
  ykgO (RIN69_05755): type B 50S ribosomal protein L36 [K02919]

Name of this pathway: Ribosome - Winslowiella toletana
KEGG pathway eto03010
Class: Genetic Information Processing > Translation
